Cofactor and Prosthetic Group Biosynthesis in Nocardiopsis lucentensis DSM 44048
Subsystem of EMBL GEMs Nocardiopsis lucentensis DSM 44048, a genome-scale metabolic model of Nocardiopsis lucentensis DSM 44048. It holds 109 reactions and 112 genes.
The model file names no subsystems; reactions are grouped by the subsystem or pathway that their identifiers have in BiGG, VMH, KEGG or MetaCyc, so a group may be only a fragment of its pathway.

1. 4-amino-4-deoxychorismate synthase, EC 2.6.1.85
   Chorismate + L-Glutamine -> 4-amino-4-deoxychorismate + L-Glutamate  (cytosol)
   Genes: WP_017597549.1 and WP_017597611.1

2. 4-aminobenzoate synthase, EC 4.1.3.38
   4-amino-4-deoxychorismate -> 4-Aminobenzoate + H+ + Pyruvate  (cytosol)

3. 1-deoxy-D-xylulose 5-phosphate synthase, EC 2.2.1.7
   Glyceraldehyde 3-phosphate + H+ + Pyruvate -> CO2 + 1-deoxy-D-xylulose 5-phosphate  (cytosol)
   Genes: WP_017598300.1

4. 1-deoxy-D-xylulose reductoisomerase, EC 1.1.1.267
   1-deoxy-D-xylulose 5-phosphate + H+ + NADPH -> 2-C-methyl-D-erythritol 4-phosphate + NADP+  (cytosol)

5. 2-C-methyl-D-erythritol 4-phosphate cytidylyltransferase, EC 2.7.7.60
   2-C-methyl-D-erythritol 4-phosphate + CTP + H+ -> 4-(cytidine 5'-diphospho)-2-C-methyl-D-erythritol + Diphosphate  (cytosol)
   Genes: WP_026127299.1

6. 4-(cytidine 5'-diphospho)-2-C-methyl-D-erythritol kinase, EC 2.7.1.148
   4-(cytidine 5'-diphospho)-2-C-methyl-D-erythritol + ATP -> 2-phospho-4-(cytidine 5'-diphospho)-2-C-methyl-D-erythritol + ADP + H+  (cytosol)
   Genes: WP_083924026.1

7. 2-C-methyl-D-erythritol 2,4-cyclodiphosphate synthase, EC 4.6.1.12
   2-phospho-4-(cytidine 5'-diphospho)-2-C-methyl-D-erythritol -> 2-C-methyl-D-erythritol 2,4-cyclodiphosphate + CMP  (cytosol)
   Genes: WP_026127724.1

8. 2C-methyl-D-erythritol 2,4 cyclodiphosphate dehydratase
   2-C-methyl-D-erythritol 2,4-cyclodiphosphate + NADH -> 1-hydroxy-2-methyl-2-(E)-butenyl 4-diphosphate + H2O + NAD+  (cytosol)
   Genes: WP_017599491.1

9. 1-hydroxy-2-methyl-2-(E)-butenyl 4-diphosphate reductase (dmpp), EC 1.17.1.2
   H+ + 1-hydroxy-2-methyl-2-(E)-butenyl 4-diphosphate + NADH -> Dimethylallyl diphosphate + H2O + NAD+  (cytosol)
   Genes: WP_017597197.1 or WP_017598093.1

10. Dimethylallyltranstransferase, EC 2.5.1.1
   Dimethylallyl diphosphate + Isopentenyl diphosphate -> Geranyl diphosphate + Diphosphate  (cytosol)
   Genes: WP_017597318.1 or WP_017599998.1 or WP_017601051.1

11. Geranyltranstransferase, EC 2.5.1.10
   Geranyl diphosphate + Isopentenyl diphosphate -> Farnesyl diphosphate + Diphosphate  (cytosol)
   Genes: WP_017597318.1 or WP_017598077.1 or WP_017599998.1 or WP_017601051.1 or WP_026127366.1

12. Octaprenyl pyrophosphate synthase, EC 2.5.1.90
   Farnesyl diphosphate + 5 Isopentenyl diphosphate -> All-trans-Octaprenyl diphosphate + 5 Diphosphate  (cytosol)
   Genes: WP_017599998.1 or WP_017601051.1 or WP_083924311.1

13. 1,4-dihydroxy-2-naphthoate octaprenyltransferase
   1,4-Dihydroxy-2-naphthoate + All-trans-Octaprenyl diphosphate -> 2-Demethylmenaquinone 8 + CO2 + H+ + Diphosphate  (cytosol)
   Genes: WP_017598750.1

14. S-adenosylmethione:2-demethylmenaquinone methyltransferase
   2-Demethylmenaquinone 8 + S-Adenosyl-L-methionine -> S-Adenosyl-L-homocysteine + H+ + Menaquinone 8  (cytosol)
   Genes: WP_017596757.1 or WP_017600612.1 or WP_017601005.1

15. Undecaprenyl diphosphate synthase, EC 2.5.1, 2.5.1.31, 2.5.1.
   Farnesyl diphosphate + 8 Isopentenyl diphosphate -> 8 Diphosphate + Undecaprenyl diphosphate  (cytosol)
   Genes: WP_017597108.1

16. Isopentenyl-diphosphate D-isomerase, EC 5.3.3.2
   Isopentenyl diphosphate <-> Dimethylallyl diphosphate  (cytosol)
   Genes: WP_017598624.1 or WP_026127994.1 or WP_083924348.1

17. 1-hydroxy-2-methyl-2-(E)-butenyl 4-diphosphate reductase (ipdp), EC 1.17.1.2
   H+ + 1-hydroxy-2-methyl-2-(E)-butenyl 4-diphosphate + NADH -> H2O + Isopentenyl diphosphate + NAD+  (cytosol)
   Genes: WP_017597197.1 or WP_017598093.1

18. Pyridoxine 5'-phosphate synthase
   1-deoxy-D-xylulose 5-phosphate + NAD+ + O-Phospho-4-hydroxy-L-threonine -> CO2 + H+ + 2 H2O + NADH + Pyridoxine 5'-phosphate + Phosphate  (cytosol)

19. Pyridoxine 5'-phosphate oxidase, EC 1.4.3.5
   O2 + Pyridoxine 5'-phosphate -> Hydrogen peroxide + Pyridoxal 5'-phosphate  (cytosol)
   Genes: WP_017598274.1 or WP_017599355.1

20. D-alanine transaminase
   D-Alanine + Pyridoxal 5'-phosphate -> Pyridoxamine 5'-phosphate + Pyruvate  (cytosol)
   Genes: WP_017599524.1

21. Hypothetical enyme, EC 3.1.3.74
   H2O + Pyridoxamine 5'-phosphate -> Phosphate + Pyridoxamine  (cytosol)
   Genes: WP_017601844.1

22. Pyridoxamine 5'-phosphate oxidase, EC 1.4.3.5
   H2O + O2 + Pyridoxamine 5'-phosphate -> Hydrogen peroxide + Ammonium + Pyridoxal 5'-phosphate  (cytosol)
   Genes: WP_017598274.1 or WP_017599355.1

23. Alanine transaminase
   L-Alanine + Pyridoxal 5'-phosphate -> Pyridoxamine 5'-phosphate + Pyruvate  (cytosol)
   Genes: WP_017599524.1

24. Pyridoxal 5-phosphate phosphatase, EC 3.1.3.74
   H2O + Pyridoxal 5'-phosphate -> Phosphate + Pyridoxal  (cytosol)
   Genes: WP_017601844.1 or WP_017602317.1

25. Pyridoxal kinase, EC 2.7.1.35
   ATP + Pyridoxal -> ADP + H+ + Pyridoxal 5'-phosphate  (cytosol)

26. Pyridoxine 5-phosphate phosphatase, EC 3.1.3.74
   H2O + Pyridoxine 5'-phosphate -> Phosphate + Pyridoxine  (cytosol)
   Genes: WP_017601844.1 or WP_017602317.1

27. Thiazole phosphate synthesis
   ATP + L-Cysteine + 1-deoxy-D-xylulose 5-phosphate + L-Tyrosine -> 4-Methyl-5-(2-phosphoethyl)-thiazole + L-Alanine + AMP + CO2 + H+ + H2O + Diphosphate + 4-Hydroxy-benzyl alcohol  (cytosol)
   Genes: WP_017597535.1 or WP_017600005.1 or WP_017600006.1

28. Thiamine-phosphate diphosphorylase, EC 2.5.1.3
   2-Methyl-4-amino-5-hydroxymethylpyrimidine diphosphate + 4-Methyl-5-(2-phosphoethyl)-thiazole + H+ -> Diphosphate + Thiamin monophosphate  (cytosol)
   Genes: WP_017600001.1

29. Thiamine-phosphate kinase, EC 2.7.4.16
   ATP + Thiamin monophosphate -> ADP + Thiamine diphosphate  (cytosol)
   Genes: WP_026127531.1

30. 2-oxoglutarate decarboxylase, EC 4.1.1.71
   2-Oxoglutarate + H+ + Thiamine diphosphate -> CO2 + Succinate semialdehyde-thiamin diphosphate anion  (cytosol)
   Genes: WP_026128091.1

31. 2-succinyl-6-hydroxy-2,4-cyclohexadiene 1-carboxylate synthase
   Isochorismate + Succinate semialdehyde-thiamin diphosphate anion -> 2-Succinyl-6-hydroxy-2,4-cyclohexadiene-1-carboxylate + Pyruvate + Thiamine diphosphate  (cytosol)
   Genes: WP_026128091.1

32. O-succinylbenzoate-CoA synthase, EC 4.2.1.113
   2-Succinyl-6-hydroxy-2,4-cyclohexadiene-1-carboxylate -> H2O + O-Succinylbenzoate  (cytosol)
   Genes: WP_017598771.1 or WP_017601367.1

33. O-succinylbenzoate-CoA ligase, EC 6.2.1.26
   ATP + CoA + O-Succinylbenzoate -> AMP + Diphosphate + O-Succinylbenzoyl-CoA  (cytosol)
   Genes: WP_017601369.1 or WP_017601588.1

34. 1,4-dihydroxy-2-napthoyl-CoA synthase
   H+ + O-Succinylbenzoyl-CoA -> 1,4-dihydroxy-2-napthoyl-CoA + H2O  (cytosol)
   Genes: WP_017601368.1

35. 1,4-dihydroxy-2-napthoyl-CoA thioesterase
   1,4-dihydroxy-2-napthoyl-CoA + H2O -> CoA + 1,4-Dihydroxy-2-naphthoate + H+  (cytosol)

36. Naphthoate synthase, EC 4.1.3.36
   O-Succinylbenzoyl-CoA -> CoA + 1,4-Dihydroxy-2-naphthoate  (cytosol)
   Genes: WP_017601368.1

37. Thiamin pyrophosphatase, EC 3.6.1.15
   H2O + Thiamine diphosphate -> H+ + Phosphate + Thiamin monophosphate  (cytosol)
   Genes: WP_017598751.1

38. Dihydrofolate synthase, EC 6.3.2.17
   ATP + Dihydropteroate + L-Glutamate -> ADP + 7,8-Dihydrofolate + H+ + Phosphate  (cytosol)
   Genes: WP_017597773.1 or WP_017597774.1 or WP_017601116.1

39. Dihydrofolate reductase, EC 1.5.1.3
   7,8-Dihydrofolate + H+ + NADPH <-> NADP+ + 5,6,7,8-Tetrahydrofolate  (cytosol)

40. Gamma-glutamylcysteine synthetase, EC 6.3.2.2
   ATP + L-Cysteine + L-Glutamate -> ADP + Gamma-L-Glutamyl-L-cysteine + H+ + Phosphate  (cytosol)
   Genes: WP_017598757.1

41. Glutathione synthetase, EC 6.3.2.3
   ATP + Gamma-L-Glutamyl-L-cysteine + Glycine -> ADP + Reduced glutathione + H+ + Phosphate  (cytosol)

42. Glutamyl-tRNA synthetase, EC 6.1.1.24
   ATP + L-Glutamate + TRNA (Glu) -> AMP + L-Glutamyl-tRNA(Glu) + Diphosphate  (cytosol)
   Genes: WP_083924162.1

43. Glutamyl-tRNA reductase, EC 1.2.1.70
   L-Glutamyl-tRNA(Glu) + H+ + NADPH -> L-Glutamate 1-semialdehyde + NADP+ + TRNA (Glu)  (cytosol)
   Genes: WP_017600606.1

44. Glutamate-1-semialdehyde aminotransferase, EC 5.4.3.8
   L-Glutamate 1-semialdehyde <-> 5-Amino-4-oxopentanoate  (cytosol)
   Genes: WP_017600615.1

45. Porphobilinogen synthase, EC 4.2.1.24
   2 5-Amino-4-oxopentanoate -> H+ + 2 H2O + Porphobilinogen  (cytosol)
   Genes: WP_017600609.1

46. Hydroxymethylbilane synthase, EC 4.3.1.8
   H2O + 4 Porphobilinogen -> Hydroxymethylbilane + 4 Ammonium  (cytosol)
   Genes: WP_017600607.1

47. Uroporphyrinogen-III synthase, EC 4.2.1.75
   Hydroxymethylbilane -> H2O + Uroporphyrinogen III  (cytosol)
   Genes: WP_026127421.1 or WP_026127963.1

48. Uroporphyrinogen methyltransferase, EC 2.1.1.107
   2 S-Adenosyl-L-methionine + Uroporphyrinogen III -> 2 S-Adenosyl-L-homocysteine + Dihydrosirohydrochlorin + H+  (cytosol)
   Genes: WP_017600930.1 or WP_026127421.1

49. Sirohydrochlorin dehydrogenase (NAD), EC 1.3.1.76
   Dihydrosirohydrochlorin + NAD+ -> H+ + NADH + Sirohydrochlorin  (cytosol)
   Genes: WP_017600930.1

50. Sirohydrochlorin ferrochelatase, EC 4.99.1.4
   Fe2+ + Sirohydrochlorin -> 3 H+ + Siroheme  (cytosol)
   Genes: WP_017600930.1

51. SHCHD3
   Dihydrosirohydrochlorin + NAD+ -> H+ + NADH + Sirohydrochlorin 2  (cytosol)
   Genes: WP_017600930.1

52. Uroporphyrinogen decarboxylase (uroporphyrinogen III), EC 4.1.1.37
   4 H+ + Uroporphyrinogen III -> 4 CO2 + Coproporphyrinogen III  (cytosol)
   Genes: WP_083924167.1

53. Coproporphyrinogen oxidase (O2 required), EC 1.3.3.3
   Coproporphyrinogen III + 2 H+ + O2 -> 2 CO2 + 2 H2O + Protoporphyrinogen IX  (cytosol)
   Genes: WP_017599547.1 or WP_017602315.1

54. Protoporphyrinogen oxidase (aerobic), EC 1.3.3.4
   1.5 O2 + Protoporphyrinogen IX -> 3 H2O + Protoporphyrin  (cytosol)
   Genes: WP_017600359.1 or WP_026127544.1

55. Ferrochelatase, EC 4.99.1.1
   Fe2+ + Protoporphyrin -> 2 H+ + Protoheme  (cytosol)
   Genes: WP_040688992.1

56. O-Phospho-4-hydroxy-L-threonine:2-oxoglutarate aminotransferase, EC 2.6.1.52
   L-Glutamate + 2-Oxo-3-hydroxy-4-phosphobutanoate <-> 2-Oxoglutarate + O-Phospho-4-hydroxy-L-threonine  (cytosol)
   Genes: WP_026127746.1

57. 4-Hydroxy-L-threonine synthase, EC 4.2.3.1
   H2O + O-Phospho-4-hydroxy-L-threonine -> 4-Hydroxy-L-threonine + Phosphate  (cytosol)
   Genes: WP_026127911.1

58. S-adenosylmethione:2-demthylmenaquinole methyltransferase (menaquinone 8), EC 2.1.1.163
   2-Demethylmenaquinol 8 + S-Adenosyl-L-methionine -> S-Adenosyl-L-homocysteine + H+ + Menaquinol 8  (cytosol)
   Genes: WP_017596757.1 or WP_017597323.1

59. 5-amino-6-(5-phosphoribosylamino)uracil reductase, EC 1.1.1.193
   5-Amino-6-(5'-phosphoribosylamino)uracil + H+ + NADPH -> 5-Amino-6-(5'-phosphoribitylamino)uracil + NADP+  (cytosol)
   Genes: WP_017598277.1 or WP_017599624.1

60. Pyrimidine phosphatase, EC 3.1.3.-
   5-Amino-6-(5'-phosphoribitylamino)uracil + H2O -> 4-(1-D-Ribitylamino)-5-aminouracil + Phosphate  (cytosol)

61. Riboflavin synthase, EC 2.5.1.78
   4-(1-D-Ribitylamino)-5-aminouracil + 3,4-dihydroxy-2-butanone 4-phosphate -> 6,7-Dimethyl-8-(1-D-ribityl)lumazine + 2 H2O + Phosphate  (cytosol)
   Genes: WP_017600274.1 and WP_017600276.1

62. Riboflavin synthase, EC 2.5.1.9
   2 6,7-Dimethyl-8-(1-D-ribityl)lumazine -> 4-(1-D-Ribitylamino)-5-aminouracil + Riboflavin  (cytosol)
   Genes: WP_017600274.1 and WP_017600276.1

63. Riboflavin kinase, EC 2.7.1.26
   ATP + Riboflavin -> ADP + FMN + H+  (cytosol)
   Genes: WP_026127759.1 or WP_040688312.1

64. FMN adenylyltransferase, EC 2.7.7.2
   ATP + FMN + H+ -> FAD + Diphosphate  (cytosol)
   Genes: WP_026127759.1

65. FMN reductase, EC 1.5.1.42
   FMN + H+ + NADH -> Reduced FMN + NAD+  (cytosol)
   Genes: WP_017599020.1 or WP_086003031.1

66. FMN reductase, EC 1.5.1.39
   FMN + H+ + NADPH -> Reduced FMN + NADP+  (cytosol)
   Genes: WP_017598988.1 or WP_086003031.1

67. Aspartate 1-decarboxylase, EC 4.1.1.15
   L-Aspartate + H+ -> Beta-Alanine + CO2  (cytosol)
   Genes: WP_017597463.1 or WP_017601870.1

68. Pantothenate synthase, EC 6.3.2.1
   Beta-Alanine + ATP + (R)-Pantoate -> AMP + H+ + (R)-Pantothenate + Diphosphate  (cytosol)
   Genes: WP_017601104.1

69. Pantothenate kinase, EC 2.7.1.33
   ATP + (R)-Pantothenate -> D-4'-Phosphopantothenate + ADP + H+  (cytosol)
   Genes: WP_083924392.1

70. Phosphopantothenate-cysteine ligase, EC 6.3.2.5
   D-4'-Phosphopantothenate + CTP + L-Cysteine -> N-((R)-4-Phosphopantothenoyl)-L-cysteine + CMP + H+ + Diphosphate  (cytosol)
   Genes: WP_017599984.1

71. Phosphopantothenoylcysteine decarboxylase, EC 4.1.1.36
   N-((R)-4-Phosphopantothenoyl)-L-cysteine + H+ -> CO2 + Pantetheine 4'-phosphate  (cytosol)
   Genes: WP_017597017.1 or WP_017599984.1

72. Pantetheine-phosphate adenylyltransferase, EC 2.7.7.3
   ATP + H+ + Pantetheine 4'-phosphate -> Dephospho-CoA + Diphosphate  (cytosol)
   Genes: WP_026127532.1

73. Dephospho-CoA kinase, EC 2.7.1.24
   ATP + Dephospho-CoA -> ADP + CoA + H+  (cytosol)
   Genes: WP_017597199.1

74. L-aspartate oxidase, EC 1.5.99
   L-Aspartate + Fumarate -> H+ + Iminoaspartate + Succinate  (cytosol)
   Genes: WP_026128044.1

75. Quinolinate synthase, EC 2.5.1.72
   Dihydroxyacetone phosphate + Iminoaspartate -> 2 H2O + Phosphate + Quinolinate  (cytosol)
   Genes: WP_017601934.1

76. Nicotinate-nucleotide diphosphorylase (carboxylating), EC 2.4.2.19
   2 H+ + 5-Phospho-alpha-D-ribose 1-diphosphate + Quinolinate -> CO2 + Nicotinate D-ribonucleotide + Diphosphate  (cytosol)

77. Biotin synthase, EC 2.8.1.6
   Dethiobiotin + 2 Sulfur <-> Biotin + Hydrogen sulfide  (cytosol)
   Genes: WP_017597546.1

78. Cobinamide adenyltransferase, EC 2.5.1.17
   ATP + Cobinamide + H+ <-> Adenosyl cobinamide + Inorganic triphosphate  (cytosol)
   Genes: WP_017600142.1

79. Cob(I)alamin adenosyltransferase, EC 2.5.1.17
   ATP + Cob(I)alamin + H+ <-> Adenosylcobalamin + Inorganic triphosphate  (cytosol)
   Genes: WP_017600142.1

80. Cobinamide adenyltransferase
   ATP + Cobinamide + H2O -> Adenosyl cobinamide + Phosphate + Diphosphate  (cytosol)

81. Cob(I)alamin adenosyltransferase, EC 2.5.1.17
   ATP + Cob(I)alamin + H2O -> Adenosylcobalamin + Phosphate + Diphosphate  (cytosol)

82. 3,4-Dihydroxy-2-butanone-4-phosphate synthase, EC 4.1.99.12
   D-Ribulose 5-phosphate -> 3,4-dihydroxy-2-butanone 4-phosphate + Formate + H+  (cytosol)

83. 1-Deoxy-D-xylulose kinase, EC 2.7.1
   ATP + 1-deoxy-D-xylulose -> ADP + 1-deoxy-D-xylulose 5-phosphate + H+  (cytosol)
   Genes: WP_017600961.1

84. Erythrose 4-phosphate dehydrogenase, EC 1.2.1.72
   D-Erythrose 4-phosphate + H2O + NAD+ <-> 4-Phospho-D-erythronate + 2 H+ + NADH  (cytosol)
   Genes: WP_017598467.1

85. Erythronate 4-phosphate (4per) dehydrogenase, EC 1.1.1.290
   4-Phospho-D-erythronate + NAD+ <-> H+ + NADH + 2-Oxo-3-hydroxy-4-phosphobutanoate  (cytosol)

86. GDP diphosphokinase, EC 2.7.6.5
   ATP + GDP -> AMP + H+ + Guanosine 3',5'-bis(diphosphate)  (cytosol)
   Genes: WP_017598371.1

87. Guanosine-3',5'-bis(diphosphate) 3'-diphosphatase, EC 3.1.7.2
   H2O + Guanosine 3',5'-bis(diphosphate) -> GDP + Diphosphate  (cytosol)
   Genes: WP_017598043.1 or WP_017598371.1

88. Glutathione hydralase (periplasmic), EC 3.4.19, 3.4.19.13
   Reduced glutathione + H2O -> Cys-Gly + L-Glutamate  (periplasm)
   Genes: WP_017598805.1

89. GTP cyclohydrolase I, EC 3.5.4.16
   GTP + H2O -> 2-Amino-4-hydroxy-6-(erythro-1,2,3-trihydroxypropyl)dihydropteridine triphosphate + Formate + H+  (cytosol)
   Genes: WP_017601737.1

90. Dihydroneopterin triphosphate pyrophosphatase, EC 3.6.1.67
   2-Amino-4-hydroxy-6-(erythro-1,2,3-trihydroxypropyl)dihydropteridine triphosphate + H2O -> Dihydroneopterin monophosphate + H+ + Diphosphate  (cytosol)
   Genes: WP_017597881.1 or WP_017598589.1 or WP_017600106.1 or WP_017601497.1 or WP_026127292.1 or WP_026127732.1

91. Dihydroneopterin monophosphate dephosphorylase, EC 3.6.1.-
   Dihydroneopterin monophosphate + H2O -> Dihydroneopterin + Phosphate  (cytosol)
   Genes: WP_017597881.1 or WP_017600106.1

92. GTP diphosphokinase, EC 2.7.6.5
   ATP + GTP -> AMP + Guanosine 3'-diphosphate 5'-triphosphate + H+  (cytosol)
   Genes: WP_017600289.1

93. Guanosine 3'-diphosphate 5'-triphosphate 3'-diphosphatase, EC 3.1.7.2
   Guanosine 3'-diphosphate 5'-triphosphate + H2O -> GTP + Diphosphate  (cytosol)
   Genes: WP_017598043.1 or WP_017598371.1

94. Hydroxymethylpyrimidine kinase (ATP), EC 2.7.1.49
   4-Amino-5-hydroxymethyl-2-methylpyrimidine + ATP -> 4-Amino-2-methyl-5-phosphomethylpyrimidine + ADP + H+  (cytosol)
   Genes: WP_017598791.1 or WP_017600744.1

95. Phosphomethylpyrimidine kinase, EC 2.7.4.7
   4-Amino-2-methyl-5-phosphomethylpyrimidine + ATP -> 2-Methyl-4-amino-5-hydroxymethylpyrimidine diphosphate + ADP  (cytosol)
   Genes: WP_017598791.1 or WP_017600744.1

96. 2-Methyl-4-amino-5-hydroxymethylpyrimidine diphosphatase
   2-Methyl-4-amino-5-hydroxymethylpyrimidine diphosphate + H2O -> 4-Amino-2-methyl-5-phosphomethylpyrimidine + H+ + Phosphate  (cytosol)
   Genes: WP_017598751.1

97. Isochorismate synthase, EC 5.4.4.2
   Chorismate <-> Isochorismate  (cytosol)
   Genes: WP_017600087.1

98. Isochorismatase, EC 3.3.2.1
   H2O + Isochorismate -> 2,3-Dihydro-2,3-dihydroxybenzoate + Pyruvate  (cytosol)

99. 2,3-dihydro-2,3-dihydroxybenzoate dehydrogenase, EC 1.3.1.28
   2,3-Dihydro-2,3-dihydroxybenzoate + NAD+ <-> 2,3-Dihydroxybenzoate + H+ + NADH  (cytosol)
   Genes: WP_017601389.1

100. 2,3-dihydroxybenzoate adenylate synthase, EC 2.7.7.58
   2,3-Dihydroxybenzoate + ATP + H+ -> (2,3-Dihydroxybenzoyl)adenylate + Diphosphate  (cytosol)
   Genes: WP_026127618.1

101. Enterochelin synthase
   3 (2,3-Dihydroxybenzoyl)adenylate + 3 L-seryl-AMP -> 6 AMP + Enterochelin + 9 H+  (cytosol)
   Genes: WP_017599886.1 or WP_017600727.1

102. 3-methyl-2-oxobutanoate hydroxymethyltransferase, EC 2.1.2.11
   3-Methyl-2-oxobutanoate + H2O + 5,10-Methylenetetrahydrofolate -> 2-Dehydropantoate + 5,6,7,8-Tetrahydrofolate  (cytosol)
   Genes: WP_026128237.1

103. 2-dehydropantoate 2-reductase, EC 1.1.1.169
   2-Dehydropantoate + H+ + NADPH -> NADP+ + (R)-Pantoate  (cytosol)
   Genes: WP_017598159.1 or WP_026128006.1

104. NAD diphosphatase, EC 3.6.1.9
   H2O + NAD+ -> AMP + 2 H+ + NMN  (cytosol)
   Genes: WP_017596899.1 or WP_083924160.1

105. Nicotinamide-nucleotide adenylyltransferase, EC 2.7.7.18
   ATP + H+ + NMN -> NAD+ + Diphosphate  (cytosol)
   Genes: WP_017600297.1

106. NAD nucleosidase, EC 3.5.1.-
   H2O + NAD+ -> ADPribose + H+ + Nicotinamide  (cytosol)

107. Nicotinamidase, EC 3.5.1.19
   H2O + Nicotinamide -> Nicotinate + Ammonium  (cytosol)
   Genes: WP_017600309.1

108. NAD synthase (nh3), EC 6.3.1.5
   ATP + Deamino-NAD+ + Ammonium -> AMP + H+ + NAD+ + Diphosphate  (cytosol)
   Genes: WP_017602009.1 or WP_026128238.1

109. (L-seryl)adenylate synthase
   ATP + H+ + L-Serine <-> Diphosphate + L-seryl-AMP  (cytosol)
   Genes: WP_017601786.1

Genes: WP_017598751.1, WP_026127911.1, WP_017597549.1, WP_017597611.1, WP_017599524.1, WP_017596757.1, WP_017597323.1, WP_017600612.1, WP_017601005.1, WP_017598277.1, WP_017599624.1, WP_017597463.1, WP_017601870.1, WP_026128044.1, WP_017597546.1, WP_017600142.1, WP_083924026.1, WP_017599547.1, WP_017602315.1, WP_017601389.1, WP_026127618.1, WP_017597773.1, WP_017597774.1, WP_017601116.1, WP_017598750.1, WP_017601368.1, WP_017597318.1, WP_017599998.1, WP_017601051.1, WP_017597197.1, WP_017598093.1, WP_017597881.1, WP_017600106.1, WP_017598589.1, WP_017601497.1, WP_026127292.1, WP_026127732.1, WP_017597199.1, WP_017598159.1, WP_026128006.1, WP_017598300.1, WP_017600961.1, WP_017598467.1, WP_017599886.1, WP_017600727.1, WP_040688992.1, WP_026127759.1, WP_017599020.1, WP_086003031.1, WP_017598988.1, WP_017600615.1, WP_017598371.1, WP_017598043.1, WP_017598757.1, WP_017600606.1, WP_083924162.1, WP_017598077.1, WP_026127366.1, WP_017598805.1, WP_017601737.1, WP_017600289.1, WP_017600607.1, WP_017598791.1, WP_017600744.1, WP_017601844.1, WP_017600087.1, WP_017598624.1, WP_026127994.1, WP_083924348.1, WP_017599491.1, WP_026127724.1, WP_026127299.1, WP_026128237.1, WP_017596899.1, WP_083924160.1, WP_017602009.1, WP_026128238.1, WP_017600297.1, WP_017600309.1, WP_083924311.1, WP_026127746.1, WP_026128091.1, WP_017601104.1, WP_017598274.1, WP_017599355.1, WP_017602317.1, WP_083924392.1, WP_017600609.1, WP_017597017.1, WP_017599984.1, WP_017600359.1, WP_026127544.1, WP_026127532.1, WP_017601934.1, WP_040688312.1, WP_017600274.1, WP_017600276.1, WP_017601786.1, WP_017600930.1, WP_017601369.1, WP_017601588.1, WP_017598771.1, WP_017601367.1, WP_017597535.1, WP_017600005.1, WP_017600006.1, WP_026127531.1, WP_017600001.1, WP_017597108.1, WP_026127421.1, WP_026127963.1, WP_083924167.1